# RNA polymerase - Pseudomonas fakonensis
KEGG pathway pfak03020
Organism: Pseudomonas fakonensis (Prokaryotes > Bacteria > other Gammaproteobacteria > Pseudomonas)
The steps and any description are KEGG's general ones. This genome's genes are matched to them by orthology.
Class: Genetic Information Processing > Transcription

## Genes
  rpoB (KSS94_02570): DNA-directed RNA polymerase subunit beta [K03043; EC 2.7.7.6]
  rpoC (KSS94_02575): DNA-directed RNA polymerase subunit beta' [K03046; EC 2.7.7.6]
  rpoA (KSS94_02730): DNA-directed RNA polymerase subunit alpha [K03040; EC 2.7.7.6]
  rpoZ (KSS94_26595): DNA-directed RNA polymerase subunit omega [K03060; EC 2.7.7.6]
